A KEGG organism pathway
Organism: Desulfosporosinus acidiphilus (Prokaryotes > Bacteria > Clostridia > Desulfosporosinus)
Projected from a reference pathway through KEGG orthologs, so not all of it need apply to this organism.

Reactions:
- Methylphosphonate => alpha-D-Ribose 1-methylphosphonate 5-triphosphate. ATP + Methylphosphonate <=> alpha-D-Ribose 1-methylphosphonate 5-triphosphate + Adenine (R10185, EC 2.7.8.37). Catalysed by alpha-D-ribose 1-methylphosphonate 5-triphosphate synthase subunit PhnL: Desaci_1734; alpha-D-ribose 1-methylphosphonate 5-triphosphate synthase subunit PhnI: Desaci_1729; alpha-D-ribose 1-methylphosphonate 5-triphosphate synthase subunit PhnH: Desaci_1728.
- alpha-D-Ribose 1-methylphosphonate 5-triphosphate => alpha-D-Ribose 1-methylphosphonate 5-phosphate. alpha-D-Ribose 1-methylphosphonate 5-triphosphate + H2O <=> alpha-D-Ribose 1-methylphosphonate 5-phosphate + Diphosphate (R10186, EC 3.6.1.63). Catalysed by alpha-D-ribose 1-methylphosphonate 5-triphosphate diphosphatase: Desaci_1732, Desaci_1739.
- alpha-D-Ribose 1-methylphosphonate 5-phosphate => Methane + alpha-D-Ribose 1,2-cyclic phosphate 5-phosphate. alpha-D-Ribose 1-methylphosphonate 5-phosphate + S-Adenosyl-L-methionine + Reduced acceptor <=> alpha-D-Ribose 1,2-cyclic phosphate 5-phosphate + Methane + L-Methionine + 5'-Deoxyadenosine + Acceptor (R10204, EC 4.7.1.1). Catalysed by alpha-D-ribose 1-methylphosphonate 5-phosphate C-P lyase: Desaci_1730.
- alpha-D-Ribose 1,2-cyclic phosphate 5-phosphate => D-Ribose 2,5-bisphosphate. alpha-D-Ribose 1,2-cyclic phosphate 5-phosphate + H2O <=> D-Ribose 2,5-bisphosphate (R10972, EC 3.1.4.57). Catalysed by phosphoribosyl 1,2-cyclic phosphate 1,2-diphosphodiesterase: Desaci_1741.
- D-Ribose 2,5-bisphosphate => D-Ribose 5-phosphate. D-Ribose 2,5-bisphosphate + H2O <=> D-Ribose 5-phosphate + Orthophosphate (R10973, EC 3.1.4.57). Catalysed by phosphoribosyl 1,2-cyclic phosphate 1,2-diphosphodiesterase: Desaci_1741.

Name of this pathway: Phosphonate and phosphinate metabolism - Desulfosporosinus acidiphilus
KEGG pathway dai00440
Class: Metabolism > Metabolism of other amino acids

Natural products containing carbon-phosphorous bonds, so-called C-P compounds, are derivatives of phosphonate and phosphinate with substitution of alkyl group for hydrogen of phosphorus-hydrogen bonds. C-P compounds have been found in many organisms, but only protists and bacteria, mostly Actinobacteria, have biosynthetic capacity. A common reaction in the biosynthetic pathway is C-P bond forming reaction from phosphoenolpyruvate (PEP) to phosphonopyruvate (PnPy) catalyzed by PEP phosphomutase. 2-Aminoethylphosphonate (AEP) is the most abundant C-P compound in the natural world. AEP derivatives include phosphonoprotein, phosphonoglycan, and phosphonolipid. Other known C-P compounds are bioactive substances used in medicine (antibiotics) and agriculture (herbicide) such as fosfomycin, FR-33289, rhizocticin, and bialaphos.
